Pathway: Pantothenate and CoA biosynthesis - Pyrodictium abyssi
KEGG pathway pabi00770
Organism: Pyrodictium abyssi (Prokaryotes > Archaea > Thermoproteota > Pyrodictium)
Derived from the reference map by orthology, which does not show that the pathway is active here.
Class: Metabolism > Metabolism of cofactors and vitamins

## Coenzyme A biosynthesis, archaea, 2-oxoisovalerate => 4-phosphopantoate => CoA (module M00914, partly present)
Step 1: 3-Methyl-2-oxobutanoic acid => 2-Dehydropantoate. 5,10-Methylenetetrahydrofolate + 3-Methyl-2-oxobutanoic acid + H2O <=> Tetrahydrofolate + 2-Dehydropantoate (R01226, EC 2.1.2.11). Catalysed by 3-methyl-2-oxobutanoate hydroxymethyltransferase: panB (PABY_06000).
Step 2: 2-Dehydropantoate <=> (R)-Pantoate. (R)-Pantoate + NADP+ <=> 2-Dehydropantoate + NADPH + H+ (R02472, EC 1.1.1.169). Catalysed by 2-dehydropantoate 2-reductase: PABY_05990, PABY_21700.
Step 3: (R)-Pantoate => (R)-4-Phosphopantoate. ATP + (R)-Pantoate <=> ADP + (R)-4-Phosphopantoate (R09378, EC 2.7.1.169). Catalysed by pantoate kinase: PABY_05810.
Step 4: (R)-4-Phosphopantoate => D-4'-Phosphopantothenate. ATP + (R)-4-Phosphopantoate + beta-Alanine <=> AMP + Diphosphate + D-4'-Phosphopantothenate (R09379, EC 6.3.2.36). Catalysed by 4-phosphopantoate---beta-alanine ligase: PABY_00770.
Step 5: D-4'-Phosphopantothenate => (R)-4'-Phosphopantothenoyl-L-cysteine. CTP + D-4'-Phosphopantothenate + L-Cysteine <=> CMP + Diphosphate + (R)-4'-Phosphopantothenoyl-L-cysteine (R04231, EC 6.3.2.5). Catalysed by phosphopantothenoylcysteine decarboxylase / phosphopantothenate---cysteine ligase: coaBC (PABY_05780).
Step 6: (R)-4'-Phosphopantothenoyl-L-cysteine => Pantetheine 4'-phosphate. (R)-4'-Phosphopantothenoyl-L-cysteine <=> Pantetheine 4'-phosphate + CO2 (R03269, EC 4.1.1.36). Catalysed by phosphopantothenoylcysteine decarboxylase / phosphopantothenate---cysteine ligase: coaBC.
Step 7: Pantetheine 4'-phosphate <=> Dephospho-CoA. Reaction R03035. No gene is listed for this step.
Step 8: Dephospho-CoA => CoA. GTP + Dephospho-CoA <=> GDP + CoA (R12608, EC 2.7.1.237). Catalysed by GTP-dependent dephospho-CoA kinase: PABY_21890.

## Further reactions
* L-Aspartate => beta-Alanine. L-Aspartate <=> beta-Alanine + CO2 (R00489, EC 4.1.1.11). Catalysed by tyrosine decarboxylase / aspartate 1-decarboxylase: mfnA (PABY_14200).
* Pyruvate => (S)-2-Acetolactate. (S)-2-Acetolactate + CO2 <=> 2 Pyruvate (R00226, EC 2.2.1.6). Catalysed by acetolactate synthase I/II/III large subunit: ilvB (PABY_22920); acetolactate synthase II small subunit: PABY_22930.
* (S)-2-Acetolactate => (R)-2,3-Dihydroxy-3-methylbutanoate. (R)-2,3-Dihydroxy-3-methylbutanoate + NADP+ <=> (S)-2-Acetolactate + NADPH + H+ (R04439, EC 1.1.1.86). Catalysed by ketol-acid reductoisomerase: ilvC (PABY_22940).
* (R)-2,3-Dihydroxy-3-methylbutanoate => 3-Methyl-2-oxobutanoic acid. (R)-2,3-Dihydroxy-3-methylbutanoate <=> 3-Methyl-2-oxobutanoic acid + H2O (R04441, EC 4.2.1.9). Catalysed by dihydroxy-acid dehydratase: ilvD (PABY_22950).

## Compounds on the reference map, across all species
CoA; Pyruvate; L-Aspartate; Adenosine 3',5'-bisphosphate; L-Cysteine; beta-Alanine; Uracil; 3-Methyl-2-oxobutanoic acid; L-Valine; Acyl-carrier protein; 5,6-Dihydrouracil; (R)-Pantoate; Spermine; Pantetheine; Pantothenate; Dephospho-CoA; 2-Dehydropantoate; (R)-4-Dehydropantoate; (R)-3,3-Dimethylmalate; Pantetheine 4'-phosphate; 3-Ureidopropionate; D-4'-Phosphopantothenate; Apo-[acyl-carrier protein]; N-((R)-Pantothenoyl)-L-cysteine; (R)-2,3-Dihydroxy-3-methylbutanoate; (R)-4'-Phosphopantothenoyl-L-cysteine; 3-Aminopropanal; Pantothenol; (S)-2-Acetolactate; (R)-4-Phosphopantoate

## Related pathways
* Glycolysis / Gluconeogenesis; Pyrimidine metabolism; Alanine, aspartate and glutamate metabolism; Cysteine and methionine metabolism; Arginine and proline metabolism; beta-Alanine metabolism; Propanoate metabolism
